Pathway: Selenocompound metabolism - Morococcus cerebrosus
KEGG pathway mcer00450
Organism: Morococcus cerebrosus (Prokaryotes > Bacteria > Betaproteobacteria > Morococcus)
Projected from a reference pathway through KEGG orthologs, so not all of it need apply to this organism.
Class: Metabolism > Metabolism of other amino acids

Reactions:
  Selenate => Adenylyl selenate. ATP + Selenate <=> Diphosphate + Adenylyl selenate (R04929, EC 2.7.7.4). Catalysed by sulfate adenylyltransferase subunit 1: MON37_03270; sulfate adenylyltransferase subunit 2: cysD (MON37_06500).
  L-Selenocysteine => L-Selenocystathionine. O-Phosphorylhomoserine + L-Selenocysteine <=> L-Selenocystathionine + Orthophosphate (R04944, EC 2.5.1.48). Catalysed by cystathionine gamma-synthase: MON37_04890.
  Selenohomocysteine => L-Selenomethionine. Selenohomocysteine + 5-Methyltetrahydropteroyltri-L-glutamate <=> L-Selenomethionine + Tetrahydropteroyltri-L-glutamate (R09365, EC 2.1.1.14). Catalysed by 5-methyltetrahydropteroyltriglutamate--homocysteine methyltransferase: metE (MON37_06010).
  L-Selenomethionine => Selenomethionyl-tRNA(Met). ATP + L-Selenomethionine + tRNA(Met) <=> AMP + Diphosphate + Selenomethionyl-tRNA(Met) (R04773, EC 6.1.1.10). Catalysed by methionyl-tRNA synthetase: metG (MON37_11810).
  L-Selenocysteine => L-Selenocystathionine. O-Succinyl-L-homoserine + L-Selenocysteine <=> L-Selenocystathionine + Succinate (R04946, EC 2.5.1.48). Catalysed by cystathionine gamma-synthase: MON37_04890.
  Selenite => Hydrogen selenide. Hydrogen selenide + 3 NADP+ + 3 H2O <=> Selenite + 3 NADPH + 5 H+ (R03596, EC 1.8.1.9). Catalysed by thioredoxin reductase (NADPH): trxB (MON37_05940).
  Methylselenic acid => Methaneselenol. 2 NADPH + 2 H+ + Methylselenic acid <=> 2 NADP+ + 2 H2O + Methaneselenol (R09372, EC 1.8.1.9). Catalysed by thioredoxin reductase (NADPH): trxB.
